Cell cycle > cytokinesis > phragmoplast microtubule organization > MAP65-2 microtubule-associated protein
Arabidopsis thaliana, MapMan bin assignment (Mercator4 X4, Ensembl Plants 39)

Identifier: 13.4.3.6
Parent bin: Cell cycle > cytokinesis > phragmoplast microtubule organization

Genes assigned to this bin (1):
- MAP65-1 (microtubule-associated proteins 65-1)
